MapMan bin: Chromatin organisation > histone chaperone activities > CAF1 histone chaperone complex > component CAF1b/FAS2
Species: Brassica oleracea
Database: MapMan bin assignment (PLAZA 5.0)
Identifier: 12.2.1.2
Parent bin: Chromatin organisation > histone chaperone activities > CAF1 histone chaperone complex

Genes assigned to this bin (1):
- BolC3t18416H
